Organism: Peribacillus saganii. Proteins placed by automatic annotation (unreviewed entries).

Member: preQ1 synthase (EC 1.7.1.13). Genes: queF (D0469_18155, A0A372LEV2)
  7-aminomethyl-7-carbaguanine + 2 NADP(+) = 7-cyano-7-carbaguanine + 2 NADPH + 3 H(+) [RHEA:13409]
Member: tRNA-guanosine(34) preQ1 transglycosylase (EC 2.4.2.29). Genes: tgt (D0469_00395, A0A372LU62)
  7-aminomethyl-7-carbaguanine + guanosine(34) in tRNA = 7-aminomethyl-7-carbaguanosine(34) in tRNA + guanine [RHEA:24104]
Member: S-adenosylmethionine:tRNA ribosyltransferase-isomerase (EC 2.4.99.17). Genes: queA (D0469_00390, A0A372LTS2)
  7-aminomethyl-7-carbaguanosine(34) in tRNA + S-adenosyl-L-methionine = epoxyqueuosine(34) in tRNA + adenine + L-methionine + 2 H(+) [RHEA:32155]

Pathway: tRNA-queuosine biosynthesis (trna modification) in Peribacillus saganii.
